MapMan bin: Vesicle trafficking > post-Golgi trafficking > coat protein recruiting > ARF-GTPase guanyl-nucleotide exchange
Species: Zea mays
Database: MapMan bin assignment (PLAZA 5.0)
Identifier: 22.3.2.2
Parent bin: Vesicle trafficking > post-Golgi trafficking > coat protein recruiting
Child terms with annotated genes: Vesicle trafficking > post-Golgi trafficking > coat protein recruiting > ARF-GTPase guanyl-nucleotide exchange > ARF-GEF factor (GBF) (3); Vesicle trafficking > post-Golgi trafficking > coat protein recruiting > ARF-GTPase guanyl-nucleotide exchange > ARF-GEF factor (BIG) (5)

Vesicle trafficking > post-Golgi trafficking > coat protein recruiting > ARF-GTPase guanyl-nucleotide exchange > ARF-GEF factor (GBF) (3):
LOC103626007 LOC103637660 LOC103652202

Vesicle trafficking > post-Golgi trafficking > coat protein recruiting > ARF-GTPase guanyl-nucleotide exchange > ARF-GEF factor (BIG) (5):
LOC100383058 LOC100501049 LOC100857099 LOC103638791 LOC103654846
